MapMan bin: Secondary metabolism > terpenoids > carotenoid biosynthesis > xanthophylls > neoxanthin synthase (ABA4)
Species: Cucumis sativus
Database: MapMan bin assignment (MapMan store resource 536)
Identifier: 9.1.6.2.4
Parent bin: Secondary metabolism > terpenoids > carotenoid biosynthesis > xanthophylls

Genes assigned to this bin (1):
- csav3_3g020700
